Alginate biosynthesis in Saccharopolyspora hirsuta

Class: Glycan biosynthesis. Proteins placed by automatic annotation (unreviewed entries).

Other members. Genes: F1721_25020 (A0A5M7BKY2)
